Osmoregulated periplasmic glucan (OPG) biosynthesis in Methylobacterium variabile

Class: Glycan metabolism. Proteins placed by automatic annotation (unreviewed entries).

Other members. Genes: VQ02_23860 (A0A0J6SAQ0), VQ02_05875 (A0A0J6T5P9), VQ02_04965 (A0A0J6VR32)
